D-glycero-D-manno-heptose 7-phosphate biosynthesis in Methylomonas methanica MC09

Class: Carbohydrate biosynthesis. Proteins placed by automatic annotation (unreviewed entries).

Sub-pathway: D-glycero-alpha-D-manno-heptose 7-phosphate and D-glycero-beta-D-manno-heptose 7-phosphate from sedoheptulose 7-phosphate
Step 1 of 1: D-sedoheptulose-7-phosphate isomerase (EC 5.3.1.28). Genes: gmhA (Metme_4556, G0A5N8)
  2 D-sedoheptulose 7-phosphate = D-glycero-alpha-D-manno-heptose 7-phosphate + D-glycero-beta-D-manno-heptose 7-phosphate [RHEA:27489]
